Guanine degradation in Alteromonas marina

Class: Purine metabolism. Proteins placed by automatic annotation (unreviewed entries).

Sub-pathway: xanthine from guanine
Step 1 of 1: guanine deaminase (EC 3.5.4.3). Genes: RJ41_00120 (A0A0B3YSP8)
  guanine + H2O + H(+) = xanthine + NH4(+) [RHEA:14665]
